Organism: Streptococcus sanguinis SK36. Proteins placed by automatic annotation (unreviewed entries).

Sub-pathway: acetyl-CoA from acetate
Step 1 of 2: acetate kinase (EC 2.7.2.1). Genes: ackA (SSA_0192, A3CKE9), ackA (SSA_0541, A3CLD2)
  acetate + ATP = acetyl phosphate + ADP [RHEA:11352]

Pathway: acetyl-CoA biosynthesis (metabolic intermediate biosynthesis) in Streptococcus sanguinis SK36.
